Menaquinone biosynthesis in Acidiphilium cryptum JF-5

Class: Quinol/quinone metabolism. Proteins placed by automatic annotation (unreviewed entries).

Other members. Genes: Acry_0341 (A5FVD6)
